One subsystem of 16bestgem Chordaria linearis, a genome-scale metabolic model of Chordaria linearis: 5 reactions and 20 genes.

- 2-phospho-D-glycerate <=> phosphoenolpyruvate + H2O in the cytosol. 2-Phospho-D-glycerate hydro-lyase, encoded by (C_linearis_contig8_15537_1) or (C_linearis_contig4_9927_1) or (C_linearis_contig3_7690_1) or (C_linearis_contig39_9694_1).
- phosphoenolpyruvate + hydrogencarbonate => phosphate + oxaloacetate in the cytosol. phosphoenolpyruvate carboxylase, encoded by (C_linearis_contig23_5968_1) or (C_linearis_contig14_2941_1).
- acetyl-CoA + H2O + oxaloacetate => citrate + CoA + H+ in the cytosol. Citrate oxaloacetate-lyase ((pro-3S)-CH2COO- -> acetyl-CoA), encoded by (C_linearis_contig27_6859_1) or (C_linearis_contig14_2876_1).
- 2-phospho-D-glycerate <=> 3-phospho-D-glycerate in the cytosol. 2-Phospho-D-glycerate 2,3-phosphomutase, encoded by (C_linearis_contig24_6142_1) or (C_linearis_contig26_6646_1) or (C_linearis_contig114_1610_1) or (C_linearis_contig1_301_1) or (C_linearis_contig10_484_1) or (C_linearis_contig54_12383_1) or (C_linearis_contig107_1011_1) or (C_linearis_contig63_13582_1) or (C_linearis_contig16_3623_1) or (C_linearis_contig13_2477_1) or (C_linearis_contig1_301_1 and C_linearis_contig62_13539_1).
- D-threo-isocitrate + NADP+ <=> 2-oxoglutarate + CO2 + NADPH in the cytosol. IDH (ambiguous), encoded by C_linearis_contig77_15277_1.

Genes: C_linearis_contig8_15537_1, C_linearis_contig4_9927_1, C_linearis_contig3_7690_1, C_linearis_contig39_9694_1, C_linearis_contig24_6142_1, C_linearis_contig26_6646_1, C_linearis_contig114_1610_1, C_linearis_contig1_301_1, C_linearis_contig10_484_1, C_linearis_contig54_12383_1, C_linearis_contig107_1011_1, C_linearis_contig63_13582_1, C_linearis_contig16_3623_1, C_linearis_contig13_2477_1, C_linearis_contig62_13539_1, C_linearis_contig27_6859_1, C_linearis_contig14_2876_1, C_linearis_contig77_15277_1, C_linearis_contig23_5968_1, C_linearis_contig14_2941_1

Subsystem: ethylene biosynthesis V (engineered)